GMP biosynthesis in Chromatium okenii

Class: Purine metabolism. Proteins placed by automatic annotation (unreviewed entries).

Sub-pathway: GMP from XMP (L-Gln route)
Step 1 of 1: GMP synthase (glutamine-hydrolyzing) (EC 6.3.5.2). Genes: guaA (CXB77_13165, A0A2S7XPW4)
  XMP + L-glutamine + ATP + H2O = GMP + L-glutamate + AMP + diphosphate + 2 H(+) [RHEA:11680]
